One subsystem of Gut microbiome atlas model msp_0740, a genome-scale metabolic model of unclassified Lachnospiraceae (metagenomic species pangenome msp_0740): 13 reactions.
The model file names no subsystems; reactions are grouped by the subsystem or pathway that their identifiers have in BiGG, VMH, KEGG or MetaCyc, so a group may be only a fragment of its pathway.

- H2O + Acetyl-CoA + 2-Oxoglutarate -> CoA + H+ + Homocitrate in the cytosol. 2-Hydroxybutane-1,2,4-tricarboxylate 2-oxoglutarate-lyase (EC 2.3.3.14, 4.1.3.21), no gene assigned.
- H2O + N-acetyl-LL-2,6-diaminopimelate -> Acetate + LL-2,6-Diaminopimelate in the cytosol. N6-Acetyl-LL-2,6-diaminoheptanedioate amidohydrolase (EC 3.5.1.47), no gene assigned.
- H2O + N-Succinyl-L-2,6-diaminopimelate <-> Succinate + LL-2,6-Diaminopimelate in the cytosol. N-Succinyl-LL-2,6-diaminoheptanedioate amidohydrolase (EC 3.5.1.18), no gene assigned.
- LL-2,6-Diaminopimelate <-> meso-2,6-Diaminopimelate in the cytosol. LL-2,6-Diaminoheptanedioate 2-epimerase (EC 5.1.1.7), no gene assigned.
- H+ + meso-2,6-Diaminopimelate -> CO2 + L-Lysine in the cytosol. meso-2,6-Diaminoheptanedioate carboxy-lyase (EC 4.1.1.20), no gene assigned.
- ATP + meso-2,6-Diaminopimelate + UDP-N-acetylmuramoyl-L-alanyl-D-glutamate -> ADP + Phosphate + H+ + UDP-N-acetylmuramoyl-L-alanyl-D-gamma-glutamyl-meso-2-6-diaminopimelate in the cytosol. UDP-N-acetylmuramoyl-L-alanyl-D-glutamate:meso-2,6- (EC 6.3.2.13), no gene assigned.
- ATP + Ala-Ala + UDP-N-acetylmuramoyl-L-alanyl-D-gamma-glutamyl-meso-2-6-diaminopimelate -> ADP + Phosphate + H+ + UDP-N-acetylmuramoyl-L-alanyl-D-glutamyl-6-carboxy-L-lysyl-D-alanyl- D-alanine in the cytosol. UDP-N-acetylmuramoyl-L-alanyl-D-glutamyl-meso-2,6- (EC 6.3.2.10, 6.3.2.15), no gene assigned.
- 2-Oxoglutarate + LL-2,6-Diaminopimelate -> H2O + L-Glutamate + H+ + tetrahydrodipicolinate in the cytosol. LL-2,6-diaminoheptanedioate:2-oxoglutarate aminotransferase (EC 2.6.1.83), no gene assigned.
- 2-Oxoglutarate + N-acetyl-LL-2,6-diaminopimelate <-> L-Glutamate + L-2-Acetamido-6-oxopimelate in the cytosol. Acetyl-L,L-diaminopimelate aminotransferase (EC 2.6.1.-), no gene assigned.
- 2-Oxoglutarate + N-Succinyl-L-2,6-diaminopimelate <-> L-Glutamate + N-Succinyl-L-2-amino-6-oxopimelate in the cytosol. N-Succinyl-L-2,6-diaminoheptanedioate:2-ocoglytarate (EC 2.6.1.17), no gene assigned.
- H2O + Acetyl-CoA + tetrahydrodipicolinate <-> CoA + L-2-Acetamido-6-oxopimelate in the cytosol. Acetyl-CoA:L-2,3,4,5-tetrahydrodipicolinate N2-acetyltransferase (EC 2.3.1.89), no gene assigned.
- NAD + tetrahydrodipicolinate <-> NADH + H+ + Dihydrodipicolinate in the cytosol. 2,3,4,5-Tetrahydrodipicolinate:NAD+ oxidoreductase (EC 1.3.1.26), no gene assigned.
- NADP + tetrahydrodipicolinate <-> NADPH + H+ + Dihydrodipicolinate in the cytosol. 2,3,4,5-Tetrahydrodipicolinate:NADP+ oxidoreductase (EC 1.3.1.26), no gene assigned.

Subsystem: Lysine biosynthesis